Organism: Brassica juncea

Inferred computationally, by protein orthology, from the curated rice pathway; names of forms and residue numbers follow that pathway's proteins.

Steps:

1. 1-pyrroline-5-carboxylate dehydrogenase
Equation: H2O + 1PYR-5COOH [mitochondrial matrix] + NAD+ [mitochondrial matrix] => NADH [mitochondrial matrix] + L-Glu [mitochondrial matrix]
Enzyme or catalyst: Aldehyde dehydrogenase [mitochondrial matrix], L-glutamate gamma-semialdehyde dehydrogenase (NAD+) activity (EC 1.2.1.88)
Where:
  1PYR-5COOH = (S)-1-pyrroline-5-carboxylate
  L-Glu = L-glutamate(1-)
  Aldehyde dehydrogenase = any of Homologues of Aldehyde dehydrogenase, Homologues of Succinate-semialdehyde dehydrogenase
  Homologues of Aldehyde dehydrogenase = any of BjuB07g01690S, BjuA08g01080S
  Homologues of Succinate-semialdehyde dehydrogenase = any of BjuB06g01260S, BjuA07g37710S

Participating genes (4): BjuA07g37710S, BjuA08g01080S, BjuB06g01260S, BjuB07g01690S

Name of the pathway: Proline degradation
Plant Reactome R-BJU-1119337; GO: L-proline catabolic process (GO:0006562)

Part of: Amino acid catabolism